O-Antigen nucleotide sugar biosynthesis - Verrucomicrobium sp. GAS474
KEGG pathway veg00541
Organism: Verrucomicrobium sp. GAS474 (Prokaryotes > Bacteria > Verrucomicrobiota > Verrucomicrobium)
Projected from a reference pathway through KEGG orthologs, so not all of it need apply to this organism.
Class: Metabolism > Glycan biosynthesis and metabolism

ADP-LDmanHep biosynthesis, sedoheptulose-7P => ADP-LDmanHep (module M00064, complete in this genome)
1) Sedoheptulose 7-phosphate <=> D-glycero-beta-D-manno-Heptose 7-phosphate (R05645, EC 5.3.1.28). Catalysed by D-sedoheptulose 7-phosphate isomerase: SAMN05444156_0975, SAMN05444156_2933.
2) D-glycero-beta-D-manno-Heptose 7-phosphate => D-glycero-beta-D-manno-Heptose 1,7-bisphosphate. ATP + D-glycero-beta-D-manno-Heptose 7-phosphate <=> ADP + D-glycero-beta-D-manno-Heptose 1,7-bisphosphate (R05646, EC 2.7.1.167). Catalysed by D-glycero-beta-D-manno-heptose-7-phosphate kinase: SAMN05444156_1890.
3) D-glycero-beta-D-manno-Heptose 1,7-bisphosphate => D-glycero-beta-D-manno-Heptose 1-phosphate. D-glycero-beta-D-manno-Heptose 1,7-bisphosphate + H2O <=> D-glycero-beta-D-manno-Heptose 1-phosphate + Orthophosphate (R05647, EC 3.1.3.82). Catalysed by D-glycero-D-manno-heptose 1,7-bisphosphate phosphatase: SAMN05444156_1891.
4) D-glycero-beta-D-manno-Heptose 1-phosphate => ADP-D-glycero-beta-D-manno-heptose. ATP + D-glycero-beta-D-manno-Heptose 1-phosphate <=> Diphosphate + ADP-D-glycero-beta-D-manno-heptose (R05644, EC 2.7.7.70). Catalysed by D-glycero-beta-D-manno-heptose 1-phosphate adenylyltransferase: SAMN05444156_0181.
5) ADP-D-glycero-beta-D-manno-heptose <=> ADP-L-glycero-beta-D-manno-heptose (R05176, EC 5.1.3.20). Catalysed by ADP-L-glycero-D-manno-heptose 6-epimerase: SAMN05444156_1084.

GDP-DDmanHep biosynthesis, sedoheptulose-7P => GDP-DDmanHep (module M01028, complete in this genome)
1) Sedoheptulose 7-phosphate <=> D-glycero-alpha-D-manno-Heptose 7-phosphate (R09769, EC 5.3.1.28). Catalysed by D-sedoheptulose 7-phosphate isomerase: SAMN05444156_0975, SAMN05444156_2933.
2) D-glycero-alpha-D-manno-Heptose 7-phosphate => D-glycero-alpha-D-manno-Heptose 1,7-bisphosphate. D-glycero-alpha-D-manno-Heptose 7-phosphate + ATP <=> D-glycero-alpha-D-manno-Heptose 1,7-bisphosphate + ADP (R09770, EC 2.7.1.168). Catalysed by D-glycero-alpha-D-manno-heptose-7-phosphate kinase: SAMN05444156_2642.
3) D-glycero-alpha-D-manno-Heptose 1,7-bisphosphate => D-glycero-alpha-D-manno-Heptose 1-phosphate. D-glycero-alpha-D-manno-Heptose 1,7-bisphosphate + H2O <=> D-glycero-alpha-D-manno-Heptose 1-phosphate + Orthophosphate (R09771, EC 3.1.3.83). Catalysed by D-glycero-D-manno-heptose 1,7-bisphosphate phosphatase: SAMN05444156_1891.
4) D-glycero-alpha-D-manno-Heptose 1-phosphate => GDP-D-glycero-alpha-D-manno-heptose. D-glycero-alpha-D-manno-Heptose 1-phosphate + GTP <=> GDP-D-glycero-alpha-D-manno-heptose + Diphosphate (R09772, EC 2.7.7.71). Catalysed by D-glycero-alpha-D-manno-heptose 1-phosphate guanylyltransferase: SAMN05444156_2645.

GDP-L-Fuc biosynthesis, GDP-Man => GDP-L-Fuc (module M01016, complete in this genome)
1) GDP-mannose => GDP-4-dehydro-6-deoxy-D-mannose. GDP-mannose <=> GDP-4-dehydro-6-deoxy-D-mannose + H2O (R00888, EC 4.2.1.47). Catalysed by GDPmannose 4,6-dehydratase: SAMN05444156_0394, SAMN05444156_0395.
2) GDP-4-dehydro-6-deoxy-D-mannose => GDP-L-fucose. GDP-L-fucose + NADP+ <=> GDP-4-dehydro-6-deoxy-D-mannose + NADPH + H+ (R05692, EC 1.1.1.271). Catalysed by GDP-L-fucose synthase: SAMN05444156_2221.

CMP-KDO biosynthesis, ribulose-5P => CMP-KDO (module M00063, partly present)
1) D-Ribulose 5-phosphate <=> D-Arabinose 5-phosphate. D-Arabinose 5-phosphate <=> D-Ribulose 5-phosphate (R01530, EC 5.3.1.13). Catalysed by arabinose-5-phosphate isomerase: SAMN05444156_1467.
2) D-Arabinose 5-phosphate => 3-Deoxy-D-manno-octulosonate 8-phosphate. 3-Deoxy-D-manno-octulosonate 8-phosphate + Orthophosphate <=> Phosphoenolpyruvate + D-Arabinose 5-phosphate + H2O (R03254, EC 2.5.1.55). Catalysed by 2-dehydro-3-deoxyphosphooctonate aldolase (KDO 8-P synthase): SAMN05444156_1894.
3) 3-Deoxy-D-manno-octulosonate 8-phosphate => 3-Deoxy-D-manno-octulosonate. Reaction R03350. No gene is listed for this step.
4) 3-Deoxy-D-manno-octulosonate => CMP-3-deoxy-D-manno-octulosonate. CTP + 3-Deoxy-D-manno-octulosonate <=> Diphosphate + CMP-3-deoxy-D-manno-octulosonate (R03351, EC 2.7.7.38). Catalysed by 3-deoxy-manno-octulosonate cytidylyltransferase (CMP-KDO synthetase): SAMN05444156_1892.

dTDP-L-Rha biosynthesis, Glc-1P => dTDP-L-Rha (module M00793, partly present)
1) D-Glucose 1-phosphate => dTDP-glucose. dTTP + D-Glucose 1-phosphate <=> Diphosphate + dTDP-glucose (R02328, EC 2.7.7.24). Catalysed by glucose-1-phosphate thymidylyltransferase: SAMN05444156_0385.
2) dTDP-glucose => dTDP-4-oxo-6-deoxy-D-glucose. dTDP-glucose <=> dTDP-4-oxo-6-deoxy-D-glucose + H2O (R06513, EC 4.2.1.46). Catalysed by dTDP-glucose 4,6-dehydratase: SAMN05444156_0386, SAMN05444156_0976, SAMN05444156_1931.
3) dTDP-4-oxo-6-deoxy-D-glucose => dTDP-4-dehydro-beta-L-rhamnose. Reaction R06514. No gene is listed for this step.
4) dTDP-4-dehydro-beta-L-rhamnose => dTDP-L-rhamnose. Reaction R02777. No gene is listed for this step.

Further reactions
- UDP-glucose => UDP-glucuronate. UDP-glucose + H2O + 2 NAD+ <=> UDP-glucuronate + 2 NADH + 2 H+ (R00286, EC 1.1.1.22). Catalysed by UDPglucose 6-dehydrogenase: SAMN05444156_2809.
- CDP-3,6-dideoxy-D-glucose <=> CDP-3,6-dideoxy-D-mannose (R04266, EC 5.1.3.10). Catalysed by CDP-paratose 2-epimerase: SAMN05444156_0104.
- D-Mannose 1-phosphate <=> GDP-mannose. GTP + D-Mannose 1-phosphate <=> Diphosphate + GDP-mannose (R00885, EC 2.7.7.13). Catalysed by mannose-1-phosphate guanylyltransferase: SAMN05444156_0752.
- D-Glucose 1-phosphate <=> UDP-glucose. UTP + D-Glucose 1-phosphate <=> Diphosphate + UDP-glucose (R00289, EC 2.7.7.9). Catalysed by UTP--glucose-1-phosphate uridylyltransferase: SAMN05444156_1955.

Modules complete in this genome
- ADP-LDmanHep biosynthesis, sedoheptulose-7P => ADP-LDmanHep (M00064)
- GDP-L-Fuc biosynthesis, GDP-Man => GDP-L-Fuc (M01016)
- GDP-DDmanHep biosynthesis, sedoheptulose-7P => GDP-DDmanHep (M01028)
